Organism: Thermoflavimicrobium daqui. Proteins placed by automatic annotation (unreviewed entries).

Sub-pathway: AMP from IMP
Step 1 of 2: adenylosuccinate synthase (EC 6.3.4.4). Genes: purA (DL897_11915, A0A364K3Q5)
  IMP + L-aspartate + GTP = N(6)-(1,2-dicarboxyethyl)-AMP + GDP + phosphate + 2 H(+) [RHEA:15753]
Step 2 of 2: adenylosuccinate lyase (EC 4.3.2.2). Genes: DL897_16000 (A0A364K185)
  N(6)-(1,2-dicarboxyethyl)-AMP = fumarate + AMP [RHEA:16853]
  (2S)-2-[5-amino-1-(5-phospho-beta-D-ribosyl)imidazole-4-carboxamido]succinate = 5-amino-1-(5-phospho-beta-D-ribosyl)imidazole-4-carboxamide + fumarate [RHEA:23920]

Pathway: AMP biosynthesis via de novo pathway (purine metabolism) in Thermoflavimicrobium daqui.
